# Alzheimer disease - Delphinus delphis (saddleback dolphin)
KEGG pathway ddp05010
Organism: Delphinus delphis (saddleback dolphin) (Eukaryotes > Animals > Mammals > Artiodactyla)
The steps and any description are KEGG's general ones. This genome's genes are matched to them by orthology.
Class: Human Diseases > Neurodegenerative disease

Alzheimer disease (AD) is a chronic disorder that slowly destroys neurons and causes serious cognitive disability. AD is associated with senile plaques and neurofibrillary tangles (NFTs). Amyloid-beta (Abeta), a major component of senile plaques, has various pathological effects on cell and organelle function. To date genetic studies have revealed four genes that may be linked to autosomal dominant or familial early onset AD (FAD). These four genes include: amyloid precursor protein (APP), presenilin 1 (PS1), presenilin 2 (PS2) and apolipoprotein E (ApoE). All mutations associated with APP and PS proteins can lead to an increase in the production of Abeta peptides, specfically the more amyloidogenic form, Abeta42. It was proposed that Abeta form Ca2+ permeable pores and bind to and modulate multiple synaptic proteins, including NMDAR, mGluR5 and VGCC, leading to the overfilling of neurons with calcium ions. Consequently, cellular Ca2+ disruptions will lead to neuronal apoptosis, autophagy deficits, mitochondrial abnormality, defective neurotransmission, impaired synaptic plasticity and neurodegeneration in AD. FAD-linked PS1 mutation downregulates the unfolded protein response and leads to vulnerability to ER stress.

[Interactions and regulation (reference wiring, genes placed by orthology)]
* APP binds NAE1 and APBB1.
* APP inhibits GAPDH.
* MAPT inhibits NDUFV1 group (NDUFV1, NDUFV2, NDUFV3, NDUFA1, NDUFA2, NDUFA3, COXFA4, COXFA4L2, NDUFA5, NDUFA6, NDUFA7, NDUFA8, NDUFA9, NDUFA10, NDUFAB1, NDUFA11, NDUFA12, NDUFA13, NDUFB2, NDUFB3, NDUFB4, NDUFB5, NDUFB7, NDUFB8, NDUFB9, NDUFB10, NDUFB11, NDUFS1, NDUFS2, NDUFS3, NDUFS4, NDUFS5, NDUFS6, NDUFS7, NDUFS8, NDUFC1, NDUFC2, 132437396 [NDUFC2]).
* Manganese(2+) inhibits SDHA group (SDHA, SDHB, SDHC, 132426147 [SDHC], 132417523 [SDHD]).
* RTN3/RTN4 inhibits BACE1/BACE2.
* Hg inhibits MME.
* The complex of APOE + LPL activates LRP1.
* Amyloid beta protein 40/Amyloid beta protein 42 activates PPID/132418803 [PPID].
* Amyloid beta protein 40/Amyloid beta protein 42 inhibits COX4I1 group (COX4I1, COX4I2, COX5A, COX5B, COX6A1, COX6A2, COX6B1, COX6B2, COX6C, COX7A1, COX7A2L, COX7A2, COX7B, COX7B2, COX7C, COX8C) and HSD17B10.
* PPID/132418803 [PPID] activates VDAC1 group (VDAC1, VDAC2, VDAC3, SLC25A4, SLC25A5, SLC25A6, SLC25A31, PPIF, 132434001 [VDAC3], 132439381 [SLC25A4S]).
* 132424235 [CYC] activates CASP9.
* CASP9 activates CASP3.
* APAF1 activates CASP9.
* Amyloid beta protein 40/Amyloid beta protein 42 activates FAS/TNFRSF1A, CHRM1 group (CHRM1, CHRM3, CHRM5, GRM5), AGER, GRIN1 group (GRIN1, GRIN2A, GRIN2B, GRIN2C, GRIN2D), CACNA1C group (CACNA1C, CACNA1D, CACNA1F, CACNA1S) and 132419772 [CHRNA7].
* Amyloid beta protein 40/Amyloid beta protein 42 indirectly activates DKK4/DKK2/DKK1.
* CHRM1 group activates GNAQ.
* GNAQ activates PLCB2 group (PLCB2, PLCB3, PLCB1, PLCB4).
* PLCB2 group activates D-myo-Inositol 1,4,5-trisphosphate.
* D-myo-Inositol 1,4,5-trisphosphate activates ITPR1/ITPR2.
* FAS/TNFRSF1A activates FADD.
* FADD activates CASP8.
* CASP8 activates BID and CASP3.
* DKK4/DKK2/DKK1 inhibits WNT1 group (WNT1, WNT2, WNT2B, WNT4, WNT5A, WNT5B, WNT6, WNT7A, WNT7B, WNT9B, WNT9A, WNT10A, WNT10B, WNT11, WNT16).
* WNT1 group activates the complex of LRP5/LRP6 + FZD7 group (FZD7, FZD1, FZD2, FZD3, FZD4, FZD8, FZD5, FZD6, FZD10, FZD9).
* The complex of LRP5/LRP6 + FZD7 group activates DVL2/DVL3/DVL1.
* DVL2/DVL3/DVL1 inhibits GSK3B.
* GSK3B activates MAPT by phosphorylation.
* GSK3B inhibits CTNNB1 by phosphorylation.
* MAPT inhibits TUBAL3 group (TUBAL3, TUBA8, 132428350 [TUBA], 132428769 [TUBA], 132433649 [TUBA], 132433650 [TUBA], 132433651 [TUBA], 132436074 [TUBA], 132436079 [TUBA]) and TUBB4A group (TUBB4A, TUBB4B, TUBB, TUBB6, TUBB1, 132416269 [TUBB], 132432868 [TUBB], 132432869 [TUBB]).
* AGER activates NOX1/CYBB/NOX4 and HRAS group (HRAS, KRAS, NRAS, 132422776 [HRAS]).
* HRAS group activates ARAF/BRAF/RAF1.
* ARAF/BRAF/RAF1 activates MAP2K1/MAP2K2 by phosphorylation.
* MAP2K1/MAP2K2 activates MAPK1/MAPK3 by phosphorylation.
* NOX1/CYBB/NOX4 activates Superoxide.
* Superoxide activates RELA/NFKB1.
* RELA/NFKB1 induces expression of NOS2, PTGS2, TNF, IL6, IL1A/IL1B and CSF1.
* Calcium cation activates PPP3CA group (PPP3CA, PPP3CC, PPP3CB, PPP3R2, PPP3R1), NOS1, CAPN1/132414909 [CAPN2] and CALM3 group (CALM3, CALM1, CALML6, CALM2, 132418959 [CALM], 132419870 [CALM], 132431738 [CALM], 132440234 [CALM]).
* Calcium cation indirectly activates MAPK1/MAPK3.
* MAPK1/MAPK3 activates CASP3.
* CALM3 group activates PPP3CA group.
* PPP3CA group activates BAD by dephosphorylation.
* PPP3CA group activates GSK3B.
* GSK3B activates ARAF/BRAF/RAF1 and MAP2K1/MAP2K2 by phosphorylation.
* NOS1 activates Nitric oxide.
* CAPN1/132414909 [CAPN2] activates CDK5R1.
* PSEN1/PSEN2 activates RYR3 and ITPR1/ITPR2.
* PSEN1/PSEN2 inhibits EIF2AK3 and ERN1.
* PSEN1/PSEN2 indirectly inhibits ATF6.
* EIF2AK3 activates EIF2S1.
* EIF2S1 activates ATF4.
* ATF4 induces expression of DDIT3.
* ERN1 activates XBP1.
* ERN1 binds TRAF2.
* TRAF2 activates MAP3K5.
* MAP3K5 activates MAP2K7 by phosphorylation.
* MAP2K7 activates MAPK9/MAPK8 by phosphorylation.
* ATF6 induces expression of XBP1 and DDIT3.
* Amyloid beta protein 40/Amyloid beta protein 42 inhibits the complex of PSMA6 group (PSMA6, PSMA2, PSMA4, PSMA8, PSMA7, PSMA5, PSMA1, PSMA3, PSMB6, PSMB7, PSMB3, PSMB2, PSMB5, PSMB1, PSMB4) + PSMC2 group (PSMC2, PSMC1, PSMC4, PSMC6, PSMC3, PSMC5, PSMD2, PSMD1, PSMD3, PSMD12, PSMD11, PSMD6, PSMD7, PSMD13, PSMD4, PSMD14, PSMD8, ADRM1, SEM1).
* 132429390 [CASP12] activates CASP3.
* Zinc cation activates GSK3B.
* Amyloid beta protein 40/Amyloid beta protein 42 activates MAP3K5.
* Fe2+ activates CDK5.
* CDK5 activates GSK3B.
* CDK5 activates MAPT by phosphorylation.
* CDK5R1 activates MAPT by phosphorylation.
* CASP3 activates MAPT.
* CASP7 activates MAPT.
* PSEN1 activates GSK3B.
* GSK3B inhibits KIF5B group (KIF5B, KIF5C, KIF5A, KLC3, KLC1, KLC2, KLC4) by phosphorylation.
* [Protein]-N(epsilon)-(carboxymethyl)lysine/[Protein]-N(epsilon)-(carboxyethyl)lysine/[Protein]-pyrraline activates AGER.
* TNF activates TNFRSF1A.
* INS activates INSR.
* INSR activates IRS1 group (IRS1, IRS2, IRS4, 132438881 [IRS3]) by phosphorylation.
* IRS1 group activates PIK3CA group (PIK3CA, PIK3CB, PIK3CD, PIK3R3, PIK3R2, PIK3R1).
* PIK3CA group activates Phosphatidylinositol-3,4,5-trisphosphate.
* Phosphatidylinositol-3,4,5-trisphosphate activates AKT3/AKT2/AKT1.
* EIF2AK2 inhibits IRS1 group by phosphorylation.
* MAPK9/MAPK8 inhibits IRS1 group by phosphorylation.
* CHUK/IKBKB/IKBKG inhibits IRS1 group by phosphorylation.
* MTOR inhibits the complex of ULK1/ULK2 + ATG13 + RB1CC1 + ATG101 by phosphorylation.
* The complex of BECN1/BECN2 + PIK3R4 + PIK3C3 + ATG14 + NRBF2 activates 1-Phosphatidyl-1D-myo-inositol 3-phosphate.
* 1-Phosphatidyl-1D-myo-inositol 3-phosphate activates WIPI1/WIPI2.
* ATG2B/ATG2A binds WIPI1/WIPI2.

[Genes]
* GAPDH (132433444): (RefSeq) glyceraldehyde-3-phosphate dehydrogenase [K00134; EC 1.2.1.12]
* WNT2 (132430712): wingless-type MMTV integration site family, member 2 [K00182]
* WNT2B (132435237): wingless-type MMTV integration site family, member 2 [K00182]
* SDHA (132423706): (RefSeq) succinate dehydrogenase [ubiquinone] flavoprotein subunit, mitochondrial isoform X1 [K00234; EC 1.3.5.1]
* SDHB (132427590): (RefSeq) succinate dehydrogenase [ubiquinone] iron-sulfur subunit, mitochondrial [K00235; EC 1.3.5.1]
* 132426147: succinate dehydrogenase (ubiquinone) cytochrome b560 subunit [K00236]
* SDHC (132438794): succinate dehydrogenase (ubiquinone) cytochrome b560 subunit [K00236]
* 132417523: succinate dehydrogenase [ubiquinone] cytochrome b small subunit, mitochondrial-like [K00237]
* WNT4 (132414199): wingless-type MMTV integration site family, member 4 [K00408]
* UQCRFS1 (132416601): (RefSeq) cytochrome b-c1 complex subunit Rieske, mitochondrial [K00411; EC 7.1.1.8]
* CYC1 (132413352): ubiquinol-cytochrome c reductase cytochrome c1 subunit [K00413]
* UQCRC1 (132432266): ubiquinol-cytochrome c reductase core subunit 1 [K00414]
* UQCRC2 (132438064): ubiquinol-cytochrome c reductase core subunit 2 [K00415]
* UQCRH (132431764): ubiquinol-cytochrome c reductase subunit 6 [K00416]
* UQCRQ (132423293): ubiquinol-cytochrome c reductase subunit 8 [K00418]
* UQCR10 (132436527): ubiquinol-cytochrome c reductase subunit 9 [K00419]
* WNT5A (132432392): wingless-type MMTV integration site family, member 5 [K00444]
* WNT5B (132434370): wingless-type MMTV integration site family, member 5 [K00444]
* WNT6 (132428005): wingless-type MMTV integration site family, member 6 [K00445]
* WNT7A (132431750): wingless-type MMTV integration site family, member 7 [K00572]
* WNT7B (132433376): wingless-type MMTV integration site family, member 7 [K00572]
* PIK3C3 (132436251): (RefSeq) phosphatidylinositol 3-kinase catalytic subunit type 3 isoform X1 [K00914; EC 2.7.1.137]
* PIK3CA (132424916): (RefSeq) phosphatidylinositol 4,5-bisphosphate 3-kinase catalytic subunit alpha isoform [K00922; EC 2.7.1.153]
* PIK3CB (132425021): (RefSeq) phosphatidylinositol 4,5-bisphosphate 3-kinase catalytic subunit beta isoform [K00922; EC 2.7.1.153]
* PIK3CD (132426919): (RefSeq) phosphatidylinositol 4,5-bisphosphate 3-kinase catalytic subunit delta isoform [K00922; EC 2.7.1.153]
* LPL (132427527): (RefSeq) lipoprotein lipase [K01059; EC 3.1.1.34]
* WNT9B (132414948): wingless-type MMTV integration site family, member 9 [K01064]
* WNT9A (132421905): wingless-type MMTV integration site family, member 9 [K01064]
* WNT10A (132428004): wingless-type MMTV integration site family, member 10 [K01357]
* WNT10B (132434516): wingless-type MMTV integration site family, member 10 [K01357]
* CAPN1 (132430063): (RefSeq) calpain-1 catalytic subunit [K01367; EC 3.4.22.52]
* WNT11 (132429058): wingless-type MMTV integration site family, member 11 [K01384]
* MME (132425091): (RefSeq) neprilysin isoform X1 [K01389; EC 3.4.24.11]
* IDE (132439799): (RefSeq) insulin-degrading enzyme isoform X1 [K01408; EC 3.4.24.56]
* WNT16 (132430720): wingless-type MMTV integration site family, member 16 [K01558]
* APAF1 (132433973): apoptotic protease-activating factor [K02084]
* APC2 (132422560): (RefSeq) adenomatous polyposis coli protein 2 isoform X1 [K02085]
* APC (132423367): (RefSeq) adenomatous polyposis coli protein isoform X1 [K02085]
* CDK5 (132430821): (RefSeq) cyclin-dependent kinase 5 isoform X1 [K02090; EC 2.7.11.22]
* CTNNB1 (132432205): catenin beta 1 [K02105]
* ATP5PB (132435175): F-type H+-transporting ATPase subunit b [K02127]
* ATP5MC1 (132414404): F-type H+-transporting ATPase subunit c [K02128]
* ATP5MC3 (132428541): F-type H+-transporting ATPase subunit c [K02128]
* ATP5MC2 (132433734): F-type H+-transporting ATPase subunit c [K02128]
* ATP5PF (132424607): F-type H+-transporting ATPase subunit 6 [K02131]
* ATP5F1A (132436257): F-type H+-transporting ATPase subunit alpha [K02132]
* ATP5F1B (132433793): (RefSeq) ATP synthase subunit beta, mitochondrial [K02133; EC 7.1.2.2]
* ATP5F1D (132422552): F-type H+-transporting ATPase subunit delta [K02134]
* ATP5F1C (132421022): F-type H+-transporting ATPase subunit gamma [K02136]
* ATP5PO (132424569): F-type H+-transporting ATPase subunit O [K02137]
* ATP5PD (132414915): F-type H+-transporting ATPase subunit d [K02138]
* AXIN1 (132437851): axin 1 [K02157]
* BAD (132430030): Bcl-2-antagonist of cell death [K02158]
* DKK4 (132417715): dickkopf 1/2/4 [K02165]
* DKK2 (132425549): dickkopf 1/2/4 [K02165]
* DKK1 (132439367): dickkopf 1/2/4 [K02165]
* CALM3 (132416799): (RefSeq) calmodulin-3 [K02183]
* 132418959: calmodulin-like [K02183]
* 132419870: calmodulin-like [K02183]
* CALM1 (132420053): (RefSeq) calmodulin-1 [K02183]
* 132431738: calmodulin-1-like [K02183]
* CALML6 (132434171): (RefSeq) calmodulin-like protein 6 [K02183]
* CALM2 (132434924): (RefSeq) calmodulin-2 [K02183]
* 132440234: calmodulin-1-like [K02183]
* CASP3 (132417611): (RefSeq) caspase-3 isoform X1 [K02187; EC 3.4.22.56]
* FZD2 (132415337): frizzled 2 [K02235]
* COX4I1 (132417113): cytochrome c oxidase subunit 4 [K02263]
* COX4I2 (132438568): cytochrome c oxidase subunit 4 [K02263]
* COX5A (132420823): cytochrome c oxidase subunit 5a [K02264]
* COX5B (132435211): cytochrome c oxidase subunit 5b [K02265]
* COX6A1 (132435935): cytochrome c oxidase subunit 6a [K02266]
* COX6A2 (132438185): cytochrome c oxidase subunit 6a [K02266]
* COX6B1 (132416206): cytochrome c oxidase subunit 6b [K02267]
* COX6B2 (132416598): cytochrome c oxidase subunit 6b [K02267]
* COX6C (132413176): cytochrome c oxidase subunit 6c [K02268]
* COX7A1 (132416191): cytochrome c oxidase subunit 7a [K02270]
* COX7A2L (132434952): cytochrome c oxidase subunit 7a [K02270]
* COX7A2 (132437102): cytochrome c oxidase subunit 7a [K02270]
* COX7B (132418432): cytochrome c oxidase subunit 7b [K02271]
* COX7B2 (132425997): cytochrome c oxidase subunit 7b [K02271]
* COX7C (132423440): cytochrome c oxidase subunit 7c [K02272]
* COX8C (132427861): cytochrome c oxidase subunit 8 [K02273]
* FZD3 (132427581): frizzled 3 [K02329]
* DVL2 (132414420): segment polarity protein dishevelled [K02353]
* DVL3 (132424883): segment polarity protein dishevelled [K02353]
* DVL1 (132426075): segment polarity protein dishevelled [K02353]
* FZD4 (132429617): frizzled 4 [K02354]
* FADD (132430152): FAS-associated death domain protein [K02373]
* FZD8 (132421088): frizzled 5/8 [K02375]
* FZD5 (132428405): frizzled 5/8 [K02375]
* FZD6 (132413199): frizzled 6 [K02376]
* FZD7 (132428434): frizzled 1/7 [K02432]
* FZD1 (132431052): frizzled 1/7 [K02432]
* NFKB1 (132425770): nuclear factor NF-kappa-B p105 subunit [K02580]
* PIK3R3 (132420358): phosphoinositide-3-kinase regulatory subunit alpha/beta/delta [K02649]
* PIK3R2 (132422912): phosphoinositide-3-kinase regulatory subunit alpha/beta/delta [K02649]
* PIK3R1 (132423528): phosphoinositide-3-kinase regulatory subunit alpha/beta/delta [K02649]
* PSMA1 (132429795): (RefSeq) proteasome subunit alpha type-1 [K02725; EC 3.4.25.1]
* PSMA2 (132430894): (RefSeq) proteasome subunit alpha type-2 isoform X1 [K02726; EC 3.4.25.1]
* PSMA3 (132420243): (RefSeq) proteasome subunit alpha type-3 [K02727; EC 3.4.25.1]
* PSMA4 (132420790): (RefSeq) proteasome subunit alpha type-4 [K02728; EC 3.4.25.1]
* PSMA5 (132434940): (RefSeq) proteasome subunit alpha type-5 isoform X1 [K02729; EC 3.4.25.1]
* PSMA6 (132420336): (RefSeq) proteasome subunit alpha type-6 [K02730; EC 3.4.25.1]
* PSMA8 (132436601): (RefSeq) proteasome subunit alpha-type 8 isoform X1 [K02731; EC 3.4.25.1]
* PSMA7 (132438960): (RefSeq) proteasome subunit alpha type-7 [K02731; EC 3.4.25.1]
* PSMB1 (132436772): (RefSeq) proteasome subunit beta type-1 [K02732; EC 3.4.25.1]
* PSMB2 (132430040): (RefSeq) proteasome subunit beta type-2 [K02734; EC 3.4.25.1]
* PSMB3 (132414312): (RefSeq) proteasome subunit beta type-3 [K02735; EC 3.4.25.1]
* PSMB4 (132422539): (RefSeq) proteasome subunit beta type-4 [K02736; EC 3.4.25.1]
* PSMB5 (132420423): (RefSeq) proteasome subunit beta type-5 [K02737; EC 3.4.25.1]
* PSMB6 (132415210): (RefSeq) proteasome subunit beta type-6 [K02738; EC 3.4.25.1]
* PSMB7 (132427078): (RefSeq) proteasome subunit beta type-7 [K02739; EC 3.4.25.1]
* 132422776: GTPase HRas [K02833]
* HRAS (132430204): GTPase HRas [K02833]
* FZD10 (132436440): frizzled 9/10 [K02842]
* FZD9 (132438855): frizzled 9/10 [K02842]
* PSMD2 (132424876): 26S proteasome regulatory subunit N1 [K03028]
* PSMD4 (132436795): 26S proteasome regulatory subunit N10 [K03029]
* PSMD14 (132428605): 26S proteasome regulatory subunit N11 [K03030]
* PSMD8 (132415943): 26S proteasome regulatory subunit N12 [K03031]
* PSMD1 (132428307): 26S proteasome regulatory subunit N2 [K03032]
* PSMD3 (132414031): 26S proteasome regulatory subunit N3 [K03033]
* PSMD12 (132415016): 26S proteasome regulatory subunit N5 [K03035]
* PSMD11 (132414786): 26S proteasome regulatory subunit N6 [K03036]
* PSMD6 (132432428): 26S proteasome regulatory subunit N7 [K03037]
* PSMD7 (132416264): 26S proteasome regulatory subunit N8 [K03038]
* PSMD13 (132430213): 26S proteasome regulatory subunit N9 [K03039]
* PSMC2 (132430938): 26S proteasome regulatory subunit T1 [K03061]
* PSMC1 (132420055): 26S proteasome regulatory subunit T2 [K03062]
* PSMC4 (132417340): 26S proteasome regulatory subunit T3 [K03063]
* PSMC6 (132420271): 26S proteasome regulatory subunit T4 [K03064]
* PSMC3 (132429920): 26S proteasome regulatory subunit T5 [K03065]
* PSMC5 (132414755): 26S proteasome regulatory subunit T6 [K03066]
* LRP5 (132430143): low density lipoprotein receptor-related protein 5/6 [K03068]
* LRP6 (132433503): low density lipoprotein receptor-related protein 5/6 [K03068]
* GSK3B (132424716): (RefSeq) glycogen synthase kinase-3 beta isoform X1 [K03083; EC 2.7.11.26]
* FRAT2 (132439752): frequently rearranged in advanced T-cell lymphomas 2 [K03096]
* CSNK2A2 (132416703): (RefSeq) casein kinase II subunit alpha' [K03097; EC 2.7.11.1]
* CSNK2A1 (132437737): (RefSeq) LOW QUALITY PROTEIN: casein kinase II subunit alpha [K03097; EC 2.7.11.1]
* 132438743: casein kinase II subunit alpha [K03097; EC 2.7.11.1]
* CSNK2B (132431771): (RefSeq) casein kinase II subunit beta isoform X1 [K03115]
* TNF (132431776): tumor necrosis factor [K03156]
* TNFRSF1A (132433434): tumor necrosis factor receptor superfamily member 1A isoform X1 [K03158]
* TRAF2 (132426910): (RefSeq) TNF receptor-associated factor 2 [K03173; EC 2.3.2.27]
* WNT1 (132434517): wingless-type MMTV integration site family, member 1 [K03209]
* EIF2S1 (132420188): translation initiation factor 2 subunit 1 [K03237]
* 132414909: calpain-2 catalytic subunit isoform X1 [K03853; EC 3.4.22.53]
* NDUFS1 (132428418): (RefSeq) NADH-ubiquinone oxidoreductase 75 kDa subunit, mitochondrial [K03934; EC 7.1.1.2]
* NDUFS2 (132438715): (RefSeq) NADH dehydrogenase [ubiquinone] iron-sulfur protein 2, mitochondrial [K03935; EC 7.1.1.2]
* NDUFS3 (132429924): (RefSeq) NADH dehydrogenase [ubiquinone] iron-sulfur protein 3, mitochondrial [K03936; EC 7.1.1.2]
* NDUFS4 (132422246): NADH dehydrogenase (ubiquinone) Fe-S protein 4 [K03937]
* NDUFS5 (132430451): NADH dehydrogenase (ubiquinone) Fe-S protein 5 [K03938]
* NDUFS6 (132423694): NADH dehydrogenase (ubiquinone) Fe-S protein 6 [K03939]
* NDUFS7 (132422556): (RefSeq) NADH dehydrogenase [ubiquinone] iron-sulfur protein 7, mitochondrial [K03940; EC 7.1.1.2]
* NDUFS8 (132430137): (RefSeq) NADH dehydrogenase [ubiquinone] iron-sulfur protein 8, mitochondrial isoform X1 [K03941; EC 7.1.1.2]
* NDUFV1 (132430132): (RefSeq) NADH dehydrogenase [ubiquinone] flavoprotein 1, mitochondrial [K03942; EC 7.1.1.2]
* NDUFV2 (132436143): (RefSeq) NADH dehydrogenase [ubiquinone] flavoprotein 2, mitochondrial [K03943; EC 7.1.1.2]
* NDUFV3 (132424531): NADH dehydrogenase (ubiquinone) flavoprotein 3 [K03944]
* NDUFA1 (132418015): NADH dehydrogenase (ubiquinone) 1 alpha subcomplex subunit 1 [K03945]
* NDUFA2 (132423221): NADH dehydrogenase (ubiquinone) 1 alpha subcomplex subunit 2 [K03946]
* NDUFA3 (132415922): NADH dehydrogenase (ubiquinone) 1 alpha subcomplex subunit 3 [K03947]
* COXFA4 (132431016): NADH dehydrogenase (ubiquinone) 1 alpha subcomplex subunit 4 [K03948]
* COXFA4L2 (132433810): NADH dehydrogenase (ubiquinone) 1 alpha subcomplex subunit 4 [K03948]
* NDUFA5 (132431173): NADH dehydrogenase (ubiquinone) 1 alpha subcomplex subunit 5 [K03949]
* NDUFA6 (132434129): NADH dehydrogenase (ubiquinone) 1 alpha subcomplex subunit 6 [K03950]
* NDUFA7 (132422724): NADH dehydrogenase (ubiquinone) 1 alpha subcomplex subunit 7 [K03951]
* NDUFA8 (132427095): NADH dehydrogenase (ubiquinone) 1 alpha subcomplex subunit 8 [K03952]
* NDUFA9 (132433428): NADH dehydrogenase (ubiquinone) 1 alpha subcomplex subunit 9 [K03953]
* NDUFA10 (132428259): NADH dehydrogenase (ubiquinone) 1 alpha subcomplex subunit 10 [K03954]
* NDUFAB1 (132438080): NADH dehydrogenase (ubiquinone) 1 alpha/beta subcomplex 1, acyl-carrier protein [K03955]
* NDUFA11 (132421746): NADH dehydrogenase (ubiquinone) 1 alpha subcomplex subunit 11 [K03956]
* NDUFB2 (132431248): NADH dehydrogenase (ubiquinone) 1 beta subcomplex subunit 2 [K03958]
* NDUFB3 (132428064): NADH dehydrogenase (ubiquinone) 1 beta subcomplex subunit 3 [K03959]
* NDUFB4 (132424721): NADH dehydrogenase (ubiquinone) 1 beta subcomplex subunit 4 [K03960]
* NDUFB5 (132424189): NADH dehydrogenase (ubiquinone) 1 beta subcomplex subunit 5 [K03961]
* NDUFB7 (132421796): NADH dehydrogenase (ubiquinone) 1 beta subcomplex subunit 7 [K03963]
* NDUFB8 (132439697): NADH dehydrogenase (ubiquinone) 1 beta subcomplex subunit 8 [K03964]
* NDUFB9 (132413262): NADH dehydrogenase (ubiquinone) 1 beta subcomplex subunit 9 [K03965]
* NDUFB10 (132438722): NADH dehydrogenase (ubiquinone) 1 beta subcomplex subunit 10 [K03966]
* NDUFC1 (132426172): NADH dehydrogenase (ubiquinone) 1 subunit C1 [K03967]
* NDUFC2 (132429648): NADH dehydrogenase (ubiquinone) 1 subunit C2 [K03968]
* 132437396: NADH dehydrogenase (ubiquinone) 1 subunit C2 [K03968]
* CHRM1 (132429248): muscarinic acetylcholine receptor M1 [K04129]
* CHRM3 (132439475): muscarinic acetylcholine receptor M3 [K04131]
* CHRM5 (132419645): muscarinic acetylcholine receptor M5 [K04133]
* PPP3CA (132425767): (RefSeq) protein phosphatase 3 catalytic subunit alpha isoform X1 [K04348; EC 3.1.3.16]
* PPP3CC (132427543): (RefSeq) serine/threonine-protein phosphatase 2B catalytic subunit gamma isoform isoform X1 [K04348; EC 3.1.3.16]
* PPP3CB (132439924): (RefSeq) serine/threonine-protein phosphatase 2B catalytic subunit beta isoform isoform X1 [K04348; EC 3.1.3.16]
* BRAF (132431249): (RefSeq) serine/threonine-protein kinase B-raf isoform X1 [K04365; EC 2.7.11.1]
* RAF1 (132432526): (RefSeq) RAF proto-oncogene serine/threonine-protein kinase [K04366; EC 2.7.11.1]
* MAP2K1 (132420885): (RefSeq) dual specificity mitogen-activated protein kinase kinase 1 [K04368; EC 2.7.12.2]
* MAP2K2 (132422634): (RefSeq) dual specificity mitogen-activated protein kinase kinase 2 [K04369; EC 2.7.12.2]
* MAPK1 (132436061): (RefSeq) mitogen-activated protein kinase 1 isoform X1 [K04371; EC 2.7.11.24]
* MAPK3 (132438124): (RefSeq) mitogen-activated protein kinase 3 [K04371; EC 2.7.11.24]
* ATF4 (132434094): cyclic AMP-dependent transcription factor ATF-4 [K04374]
* MAPT (132415184): microtubule-associated protein tau [K04380]
* IL1A (132435593): interleukin-1 alpha [K04383]
* AXIN2 (132414108): (RefSeq) axin-2 [K04385]
* FAS (132439821): tumor necrosis factor receptor superfamily member 6 [K04390]
* CASP7 (132439593): (RefSeq) caspase-7 [K04397; EC 3.4.22.60]
* CASP8 (132428440): (RefSeq) caspase-8 isoform X1 [K04398; EC 3.4.22.61]
* CASP9 (132427374): (RefSeq) caspase-9 isoform X1 [K04399; EC 3.4.22.62]
* MAP3K5 (132436900): (RefSeq) mitogen-activated protein kinase kinase kinase 5 isoform X1 [K04426; EC 2.7.11.25]
* MAP2K7 (132422718): (RefSeq) dual specificity mitogen-activated protein kinase kinase 7 isoform X1 [K04431; EC 2.7.12.2]
* MAPK9 (132423002): (RefSeq) mitogen-activated protein kinase 9 isoform X1 [K04440; EC 2.7.11.24]
* MAPK8 (132439873): (RefSeq) mitogen-activated protein kinase 8 isoform X1 [K04440; EC 2.7.11.24]
* DDIT3 (132433816): DNA damage-inducible transcript 3 [K04452]
* AKT3 (132414392): (RefSeq) RAC-gamma serine/threonine-protein kinase isoform X1 [K04456; EC 2.7.11.1]
* AKT2 (132416502): (RefSeq) RAC-beta serine/threonine-protein kinase [K04456; EC 2.7.11.1]
* AKT1 (132419946): (RefSeq) RAC-alpha serine/threonine-protein kinase isoform X1 [K04456; EC 2.7.11.1]
* CHUK (132439705): (RefSeq) inhibitor of nuclear factor kappa-B kinase subunit alpha isoform X1 [K04467; EC 2.7.11.10]
* PSEN1 (132420148): presenilin 1 [K04505; EC 3.4.23.-]
* IL1B (132435596): interleukin-1 beta isoform X1 [K04519]
* APP (132424602): amyloid beta A4 protein [K04520]
* BACE1 (132429503): (RefSeq) beta-secretase 1 [K04521; EC 3.4.23.46]
* PSEN2 (132414610): presenilin 2 [K04522; EC 3.4.23.-]
* APOE (132417182): apolipoprotein E [K04524]
* INS (132430174): insulin [K04526]
* INSR (132422701): (RefSeq) insulin receptor isoform X1 [K04527; EC 2.7.10.1]
* SNCA (132425279): alpha-synuclein [K04528]
* APBB1 (132429733): amyloid beta A4 precursor protein-binding family B member 1 [K04529]
* NAE1 (132416821): NEDD8-activating enzyme E1 regulatory subunit [K04532]
* LRP1 (132433805): low-density lipoprotein receptor-related protein 1 (alpha-2-macroglobulin receptor) [K04550]
* GRM5 (132429611): metabotropic glutamate receptor 5 [K04604]
* GNAQ (132427279): guanine nucleotide-binding protein G(q) subunit alpha [K04634]
* BID (132433392): BH3 interacting domain death agonist [K04726]
* RELA (132430078): transcription factor p65 [K04735]
* 132429390: caspase 12 [K04741; EC 3.4.22.-]
* 132419772: nicotinic acetylcholine receptor alpha-7 [K04809]
* CACNA1C (132433397): voltage-dependent calcium channel L type alpha-1C [K04850]
* CACNA1D (132432384): voltage-dependent calcium channel L type alpha-1D [K04851]
* CACNA1F (132418063): voltage-dependent calcium channel L type alpha-1F [K04853]
* CACNA1S (132425031): voltage-dependent calcium channel L type alpha-1S [K04857]
* ITPR1 (132432469): inositol 1,4,5-triphosphate receptor type 1 [K04958]
* ITPR2 (132433561): inositol 1,4,5-triphosphate receptor type 2 [K04959]
* RYR3 (132418416): ryanodine receptor 3 [K04963]
* GRIN1 (132426900): glutamate receptor ionotropic, NMDA 1 [K05208]
* GRIN2A (132438768): glutamate receptor ionotropic, NMDA 2A [K05209]
* GRIN2B (132434439): glutamate receptor ionotropic, NMDA 2B [K05210]
* GRIN2C (132415170): glutamate receptor ionotropic, NMDA 2C [K05211]
* GRIN2D (132416873): glutamate receptor ionotropic, NMDA 2D [K05212]
* IL6 (132430623): interleukin-6 isoform X1 [K05405]
* CSF1 (132434991): macrophage colony-stimulating factor 1 isoform X1 [K05453]
* ATP2A3 (132415208): (RefSeq) sarcoplasmic/endoplasmic reticulum calcium ATPase 3 [K05853; EC 7.2.2.10]
* ATP2A2 (132435870): (RefSeq) sarcoplasmic/endoplasmic reticulum calcium ATPase 2 isoform X1 [K05853; EC 7.2.2.10]
* ATP2A1 (132438105): (RefSeq) sarcoplasmic/endoplasmic reticulum calcium ATPase 1 [K05853; EC 7.2.2.10]
* PLCB2 (132420504): (RefSeq) 1-phosphatidylinositol 4,5-bisphosphate phosphodiesterase beta-2 isoform X2 [K05858; EC 3.1.4.11]
* PLCB3 (132430028): (RefSeq) 1-phosphatidylinositol 4,5-bisphosphate phosphodiesterase beta-3 isoform X1 [K05858; EC 3.1.4.11]
* PLCB1 (132437790): (RefSeq) 1-phosphatidylinositol 4,5-bisphosphate phosphodiesterase beta-1 isoform X1 [K05858; EC 3.1.4.11]
* PLCB4 (132437791): (RefSeq) 1-phosphatidylinositol 4,5-bisphosphate phosphodiesterase beta-4 [K05858; EC 3.1.4.11]
* VDAC1 (132423286): voltage-dependent anion channel protein 1 [K05862]
* SLC25A4 (132417714): solute carrier family 25 (mitochondrial adenine nucleotide translocator), member 4/5/6/31 [K05863]
* SLC25A5 (132417990): solute carrier family 25 (mitochondrial adenine nucleotide translocator), member 4/5/6/31 [K05863]
* SLC25A6 (132418624): solute carrier family 25 (mitochondrial adenine nucleotide translocator), member 4/5/6/31 [K05863]
* SLC25A31 (132425602): solute carrier family 25 (mitochondrial adenine nucleotide translocator), member 4/5/6/31 [K05863]
* 132439381: solute carrier family 25 (mitochondrial adenine nucleotide translocator), member 4/5/6/31 [K05863]
* 132418803: LOW QUALITY PROTEIN: peptidyl-prolyl cis-trans isomerase D-like [K05864; EC 5.2.1.8]
* PPID (132425702): (RefSeq) peptidyl-prolyl cis-trans isomerase D isoform X1 [K05864; EC 5.2.1.8]
* ADAM17 (132435132): (RefSeq) disintegrin and metalloproteinase domain-containing protein 17 isoform X1 [K06059; EC 3.4.24.86]
* PSENEN (132416203): presenilin enhancer 2 [K06170]
* NCSTN (132438413): nicastrin [K06171]
* APH1B (132420932): gamma-secretase subunit APH-1 [K06172]
* APH1A (132436326): gamma-secretase subunit APH-1 [K06172]
* PPP3R2 (132426827): serine/threonine-protein phosphatase 2B regulatory subunit [K06268]
* PPP3R1 (132434843): serine/threonine-protein phosphatase 2B regulatory subunit [K06268]
* ADRM1 (132438957): 26S proteasome regulatory subunit N13 [K06691]
* ADAM10 (132420957): (RefSeq) disintegrin and metalloproteinase domain-containing protein 10 [K06704; EC 3.4.24.81]
* IRS2 (132413700): insulin receptor substrate 2 [K07187]
* MTOR (132427114): (RefSeq) serine/threonine-protein kinase mTOR [K07203; EC 2.7.11.1]
* IKBKB (132417621): (RefSeq) inhibitor of nuclear factor kappa-B kinase subunit beta isoform X1 [K07209; EC 2.7.11.10]
* IKBKG (132418542): inhibitor of nuclear factor kappa-B kinase subunit gamma [K07210]
* TUBAL3 (132418951): (RefSeq) tubulin alpha chain-like 3 [K07374]
* 132428350: tubulin alpha-4A chain [K07374]
* 132428769: tubulin alpha-1D chain-like [K07374]
* 132433649: tubulin alpha-1B chain [K07374]
* 132433650: tubulin alpha-1A chain [K07374]
* 132433651: tubulin alpha-1C chain-like [K07374]
* TUBA8 (132434364): (RefSeq) tubulin alpha-8 chain [K07374]
* 132436074: tubulin alpha-3 chain-like [K07374]
* 132436079: tubulin alpha-3 chain [K07374]
* 132416269: tubulin beta-3 chain isoform X1 [K07375]
* TUBB4A (132422694): (RefSeq) tubulin beta-4A chain [K07375]
* TUBB4B (132426891): (RefSeq) tubulin beta-4B chain [K07375]
* TUBB (132432655): (RefSeq) tubulin beta chain [K07375]
* 132432868: tubulin beta-2B chain [K07375]
* 132432869: tubulin beta-2A chain [K07375]
* TUBB6 (132436123): (RefSeq) tubulin beta-6 chain [K07375]
* TUBB1 (132438971): (RefSeq) tubulin beta-1 chain [K07375]
* BACE2 (132423942): (RefSeq) beta-secretase 2 [K07747; EC 3.4.23.45]
* KRAS (132433553): GTPase KRas [K07827]
* NRAS (132435506): GTPase NRas [K07828]
* NOX1 (132418834): NADPH oxidase 1 [K08008]
* ULK2 (132414772): (RefSeq) serine/threonine-protein kinase ULK2 [K08269; EC 2.7.11.1]
* ATG13 (132429905): autophagy-related protein 13 [K08331]
* PIK3R4 (132425097): (RefSeq) phosphoinositide 3-kinase regulatory subunit 4 [K08333; EC 2.7.11.1]
* BECN1 (132414673): beclin [K08334]
* BECN2 (132424711): beclin [K08334]
* HSD17B10 (132418022): (RefSeq) 3-hydroxyacyl-CoA dehydrogenase type-2 [K08683; EC 1.1.1.35, 1.1.1.178]
* 132424235: cytochrome c-like [K08738]
* ARAF (132418538): (RefSeq) serine/threonine-protein kinase A-Raf isoform X1 [K08845; EC 2.7.11.1]
* ERN1 (132414283): (RefSeq) serine/threonine-protein kinase/endoribonuclease IRE1 [K08852; EC 2.7.11.1, 3.1.26.-]
* EIF2AK3 (132435252): (RefSeq) eukaryotic translation initiation factor 2-alpha kinase 3 [K08860; EC 2.7.11.1]
* CSNK1A1 (132423159): (RefSeq) casein kinase I isoform X1 [K08957; EC 2.7.11.1]
* CSNK1E (132434077): (RefSeq) casein kinase I isoform X1 [K08960; EC 2.7.11.1]
* XBP1 (132435978): X box-binding protein 1 [K09027]
* ATF6 (132438873): cyclic AMP-dependent transcription factor ATF-6 alpha [K09054]
* PPIF (132439901): (RefSeq) peptidyl-prolyl cis-trans isomerase F, mitochondrial [K09565; EC 5.2.1.8]
* KIF5B (132421126): (RefSeq) kinesin-1 heavy chain [K10396; EC 5.6.1.3]
* KIF5C (132428649): (RefSeq) kinesin heavy chain [K10396; EC 5.6.1.3]
* KIF5A (132433819): (RefSeq) kinesin heavy chain isoform X1 [K10396; EC 5.6.1.3]
* KLC3 (132416096): kinesin light chain [K10407]
* KLC1 (132419958): kinesin light chain [K10407]
* KLC2 (132430097): kinesin light chain [K10407]
* KLC4 (132431988): kinesin light chain [K10407]
* SEM1 (132431027): 26 proteasome complex subunit DSS1 [K10881]
* NDUFB11 (132418551): NADH dehydrogenase (ubiquinone) 1 beta subcomplex subunit 11 [K11351]
* NDUFA12 (132433953): NADH dehydrogenase (ubiquinone) 1 alpha subcomplex subunit 12 [K11352]
* NDUFA13 (132422877): NADH dehydrogenase (ubiquinone) 1 alpha subcomplex subunit 13 [K11353]
* CDK5R1 (132415063): cyclin-dependent kinase 5 activator 1 [K11716]
* PTGS2 (132424082): (RefSeq) prostaglandin G/H synthase 2 [K11987; EC 1.14.99.1]
* NOS1 (132436395): (RefSeq) nitric oxide synthase 1 [K13240; EC 1.14.13.39]
* NOS2 (132414758): (RefSeq) nitric oxide synthase, inducible [K13241; EC 1.14.13.39]
* SLC39A2 (132420462): solute carrier family 39 (zinc transporter), member 1/2/3 [K14709]
* SLC39A3 (132421714): solute carrier family 39 (zinc transporter), member 1/2/3 [K14709]
* SLC39A1 (132437112): solute carrier family 39 (zinc transporter), member 1/2/3 [K14709]
* SLC39A4 (132413321): solute carrier family 39 (zinc transporter), member 4 [K14710]
* SLC39A5 (132433779): solute carrier family 39 (zinc transporter), member 5 [K14711]
* SLC39A6 (132436242): solute carrier family 39 (zinc transporter), member 6 [K14712]
* SLC39A7 (132432102): solute carrier family 39 (zinc transporter), member 7 [K14713]
* SLC39A8 (132425769): solute carrier family 39 (zinc transporter), member 8 [K14714]
* SLC39A9 (132420169): solute carrier family 39 (zinc transporter), member 9 [K14715]
* SLC39A10 (132428475): solute carrier family 39 (zinc transporter), member 10 [K14716]
* VDAC2 (132439909): voltage-dependent anion channel protein 2 [K15040]
* VDAC3 (132417704): voltage-dependent anion channel protein 3 [K15041]
* 132434001: voltage-dependent anion channel protein 3 [K15041]
* IRS1 (132428330): insulin receptor substrate 1 [K16172]
* EIF2AK2 (132434987): (RefSeq) interferon-induced, double-stranded RNA-activated protein kinase isoform X1 [K16195; EC 2.7.11.1]
* 132438881: insulin receptor substrate 3 [K17445]
* IRS4 (132418881): insulin receptor substrate 4 [K17446]
* RB1CC1 (132440431): RB1-inducible coiled-coil protein 1 [K17589]
* ATG14 (132420255): beclin 1-associated autophagy-related key regulator [K17889]
* ATG2B (132420008): autophagy-related protein 2 [K17906]
* ATG2A (132430049): autophagy-related protein 2 [K17906]
* WIPI1 (132414510): autophagy-related protein 18 [K17908]
* WIPI2 (132438368): autophagy-related protein 18 [K17908]
* AGER (132432591): receptor for advanced glycosylation end products [K19722]
* ATG101 (132433696): autophagy-related protein 101 [K19730]
* RTN4 (132434904): (RefSeq) reticulon-4 isoform X1 [K20720]
* RTN3 (132430011): (RefSeq) reticulon-3 isoform X1 [K20723]
* MCU (132439941): calcium uniporter protein, mitochondrial [K20858]
* NRBF2 (132439996): nuclear receptor-binding factor 2 [K21246]
* ULK1 (132435800): (RefSeq) serine/threonine-protein kinase ULK1 [K21357; EC 2.7.11.1]
* SLC11A2 (132433682): natural resistance-associated macrophage protein 2 [K21398]
* CYBB (132418810): NADPH oxidase 2 [K21421; EC 1.-.-.-]
* NOX4 (132429035): NADPH oxidase 4 [K21423; EC 1.6.3.-]
